Organism: Companilactobacillus pabuli. Proteins placed by automatic annotation (unreviewed entries).

Sub-pathway: CoA from (R)-pantothenate
Step 1 of 5: pantothenate kinase (EC 2.7.1.33). Genes: coaA (G6534_11385, A0A7L7KZG4)
  (R)-pantothenate + ATP = (R)-4'-phosphopantothenate + ADP + H(+) [RHEA:16373]
Step 3 of 5: phosphopantothenoylcysteine decarboxylase (EC 4.1.1.36); phosphopantothenate--cysteine ligase (CTP) (EC 6.3.2.5). Genes: coaBC (G6534_03060, A0A7L7KV28)
  N-[(R)-4-phosphopantothenoyl]-L-cysteine + H(+) = (R)-4'-phosphopantetheine + CO2 [RHEA:16793]
  (R)-4'-phosphopantothenate + L-cysteine + CTP = N-[(R)-4-phosphopantothenoyl]-L-cysteine + CMP + diphosphate + H(+) [RHEA:19397]
Step 4 of 5: pantetheine-phosphate adenylyltransferase (EC 2.7.7.3). Genes: coaD (G6534_04095, A0A7L7KWJ4)
  (R)-4'-phosphopantetheine + ATP + H(+) = 3'-dephospho-CoA + diphosphate [RHEA:19801]
Step 5 of 5: dephospho-CoA kinase (EC 2.7.1.24). Genes: coaE (G6534_07010, A0A7L7KYE9)
  3'-dephospho-CoA + ATP = ADP + CoA + H(+) [RHEA:18245]

Pathway: coenzyme A biosynthesis (cofactor biosynthesis) in Companilactobacillus pabuli.
